AGORA2 Lysinibacillus sphaericus OT4b49: Pentose phosphate pathway
Organism: Lysinibacillus sphaericus OT4b49
19 reactions and 16 genes.
Reactions are grouped by the subsystem they have in other AGORA2 strains.

1. gluconate 2-dehydrogenase (acceptor), EC 1.1.99.3
   Flavin adenine dinucleotide oxidized + D-gluconate => 2-Dehydro-D-gluconate + Flavin adenine dinucleotide reduced  (cytoplasm)
   Genes: Lysinibacillus_sphaericus_OT4b49__.RAST.CDS.4200 or Lysinibacillus_sphaericus_OT4b49__.RAST.CDS.4201

2. Deoxyribokinase, EC 2.7.1.15
   ATP + 2-deoxy-D-ribose => 2-deoxy-D-ribose 5-phosphate(2-) + ADP + proton  (cytoplasm)
   Genes: Lysinibacillus_sphaericus_OT4b49__.RAST.CDS.2223

3. 2-Deoxy-D-ribose-5-phosphate acetaldehyde-lyase, EC 4.1.2.4
   2-deoxy-D-ribose 5-phosphate(2-) <=> Acetaldehyde + Glyceraldehyde 3-phosphate  (cytoplasm)
   Genes: Lysinibacillus_sphaericus_OT4b49__.RAST.CDS.3176 or Lysinibacillus_sphaericus_OT4b49__.RAST.CDS.2567

4. Transaldolase, EC 2.2.1.2
   Glyceraldehyde 3-phosphate + Sedoheptulose 7-phosphate <=> D-Erythrose 4-phosphate + D-Fructose 6-phosphate  (cytoplasm)
   Genes: Lysinibacillus_sphaericus_OT4b49__.RAST.CDS.4500

5. Sedoheptulose 1,7-bisphosphate D-glyceraldehyde-3-phosphate-lyase, EC 4.1.2.13
   Sedoheptulose 1,7-bisphosphate <=> Dihydroxyacetone phosphate + D-Erythrose 4-phosphate  (cytoplasm)
   Genes: Lysinibacillus_sphaericus_OT4b49__.RAST.CDS.4499

6. Transketolase, EC 2.2.1.1
   D-Erythrose 4-phosphate + D-xylulose 5-phosphate(2-) <=> D-Fructose 6-phosphate + Glyceraldehyde 3-phosphate  (cytoplasm)
   Genes: Lysinibacillus_sphaericus_OT4b49__.RAST.CDS.551

7. Transketolase, EC 2.2.1.1
   alpha-D-Ribose 5-phosphate + D-xylulose 5-phosphate(2-) <=> Glyceraldehyde 3-phosphate + Sedoheptulose 7-phosphate  (cytoplasm)
   Genes: Lysinibacillus_sphaericus_OT4b49__.RAST.CDS.551

8. ATPSedoheptulose 7-phosphate 1-phosphotransferase, EC 2.7.1.11
   ATP + Sedoheptulose 7-phosphate => ADP + proton + Sedoheptulose 1,7-bisphosphate  (cytoplasm)
   Genes: Lysinibacillus_sphaericus_OT4b49__.RAST.CDS.2894

9. 2-Deoxy-D-Ribose 1-Phosphate 1, 5-Phosphomutase Ec:5.4.2.7
   2-Deoxy-D-ribose 1-phosphate <=> 2-deoxy-D-ribose 5-phosphate(2-)  (cytoplasm)
   Genes: Lysinibacillus_sphaericus_OT4b49__.RAST.CDS.571

10. gluconokinase, EC 2.7.1.12
   ATP + D-gluconate => 6-Phospho-D-gluconate + ADP + proton  (cytoplasm)
   Genes: Lysinibacillus_sphaericus_OT4b49__.RAST.CDS.3994

11. Phosphogluconate Dehydrogenase, EC 1.1.1.351, 1.1.1.44
   6-Phospho-D-gluconate + Nicotinamide adenine dinucleotide phosphate => Carbon dioxide + Nicotinamide adenine dinucleotide phosphate - reduced + D-ribulose 5-phosphate(2-)  (cytoplasm)
   Genes: Lysinibacillus_sphaericus_OT4b49__.RAST.CDS.3996

12. Ribulose 5-Phosphate 3-Epimerase, EC 5.1.3.1
   D-ribulose 5-phosphate(2-) <=> D-xylulose 5-phosphate(2-)  (cytoplasm)
   Genes: Lysinibacillus_sphaericus_OT4b49__.RAST.CDS.361

13. Ribose-5-Phosphate Isomerase, EC 5.3.1.6
   alpha-D-Ribose 5-phosphate <=> D-ribulose 5-phosphate(2-)  (cytoplasm)
   Genes: Lysinibacillus_sphaericus_OT4b49__.RAST.CDS.4520

14. phosphogluconate dehydrogenase, NAD-dependent
   6-Phospho-D-gluconate + Nicotinamide adenine dinucleotide => Carbon dioxide + Nicotinamide adenine dinucleotide - reduced + D-ribulose 5-phosphate(2-)  (cytoplasm)
   Genes: Lysinibacillus_sphaericus_OT4b49__.RAST.CDS.3996

15. beta-D-Glucose:NAD+ 1-oxoreductase, EC 1.1.1.47
   beta D-glucose + Nicotinamide adenine dinucleotide <=> Gluconolactone + proton + Nicotinamide adenine dinucleotide - reduced  (cytoplasm)
   Genes: Lysinibacillus_sphaericus_OT4b49__.RAST.CDS.185

16. beta-D-Glucose:NADP+ 1-oxoreductase, EC 1.1.1.47
   beta D-glucose + Nicotinamide adenine dinucleotide phosphate <=> Gluconolactone + proton + Nicotinamide adenine dinucleotide phosphate - reduced  (cytoplasm)
   Genes: Lysinibacillus_sphaericus_OT4b49__.RAST.CDS.185

17. Phosphopentomutase, EC 5.4.2.-, 5.4.2.2, 5.4.2.7
   alpha-D-Ribose 1-phosphate <=> alpha-D-Ribose 5-phosphate  (cytoplasm)
   Genes: Lysinibacillus_sphaericus_OT4b49__.RAST.CDS.571

18. Phosphoribosylpyrophosphate Synthetase, EC 2.7.6.1
   ATP + alpha-D-Ribose 5-phosphate <=> AMP + proton + 5-Phospho-alpha-D-ribose 1-diphosphate  (cytoplasm)
   Genes: Lysinibacillus_sphaericus_OT4b49__.RAST.CDS.4121

19. Ribokinase, EC 2.7.1.15
   ATP + D-ribose => ADP + proton + alpha-D-Ribose 5-phosphate  (cytoplasm)
   Genes: Lysinibacillus_sphaericus_OT4b49__.RAST.CDS.2223

Genes: Lysinibacillus_sphaericus_OT4b49__.RAST.CDS.4200, Lysinibacillus_sphaericus_OT4b49__.RAST.CDS.4201, Lysinibacillus_sphaericus_OT4b49__.RAST.CDS.2223, Lysinibacillus_sphaericus_OT4b49__.RAST.CDS.3176, Lysinibacillus_sphaericus_OT4b49__.RAST.CDS.2567, Lysinibacillus_sphaericus_OT4b49__.RAST.CDS.4499, Lysinibacillus_sphaericus_OT4b49__.RAST.CDS.3996, Lysinibacillus_sphaericus_OT4b49__.RAST.CDS.3994, Lysinibacillus_sphaericus_OT4b49__.RAST.CDS.185, Lysinibacillus_sphaericus_OT4b49__.RAST.CDS.2894, Lysinibacillus_sphaericus_OT4b49__.RAST.CDS.571, Lysinibacillus_sphaericus_OT4b49__.RAST.CDS.4121, Lysinibacillus_sphaericus_OT4b49__.RAST.CDS.361, Lysinibacillus_sphaericus_OT4b49__.RAST.CDS.4520, Lysinibacillus_sphaericus_OT4b49__.RAST.CDS.4500, Lysinibacillus_sphaericus_OT4b49__.RAST.CDS.551